Regulon: glysoja_001410 targets
Species: Glycine soja
Database: PlantRegMap
Method: promoter scan with the factor's binding motif, no further support

Genes with the motif in their promoter (1024):
glysoja_000061, glysoja_000260, glysoja_000345, glysoja_000424, glysoja_000441, glysoja_000477, glysoja_000693, glysoja_000781, glysoja_000922, glysoja_000992, glysoja_001006, glysoja_001040, glysoja_001179, glysoja_001187, glysoja_001259, glysoja_001334, glysoja_001359, glysoja_001426, glysoja_001497, glysoja_001579, glysoja_001622, glysoja_001764, glysoja_001807, glysoja_001891, glysoja_001906,
glysoja_001933, glysoja_002166, glysoja_002173, glysoja_002176, glysoja_002189, glysoja_002203, glysoja_002329, glysoja_002532, glysoja_002744, glysoja_002748, glysoja_002808, glysoja_002855, glysoja_002895, glysoja_002935, glysoja_003043, glysoja_003103, glysoja_003111, glysoja_003158, glysoja_003238, glysoja_003354, glysoja_003360, glysoja_003381, glysoja_003386, glysoja_003392, glysoja_003499,
glysoja_003500, glysoja_003512, glysoja_003542, glysoja_003585, glysoja_003590, glysoja_003610, glysoja_003642, glysoja_003659, glysoja_003713, glysoja_003728, glysoja_003909, glysoja_004038, glysoja_004193, glysoja_004260, glysoja_004378, glysoja_004420, glysoja_004421, glysoja_004698, glysoja_004760, glysoja_004783, glysoja_004942, glysoja_004950, glysoja_004951, glysoja_004973, glysoja_004984,
glysoja_004997, glysoja_005031, glysoja_005059, glysoja_005065, glysoja_005070, glysoja_005077, glysoja_005087, glysoja_005132, glysoja_005152, glysoja_005163, glysoja_005258, glysoja_005303, glysoja_005312, glysoja_005324, glysoja_005325, glysoja_005395, glysoja_005405, glysoja_005459, glysoja_005571, glysoja_005719, glysoja_005886, glysoja_005992, glysoja_006202, glysoja_006211, glysoja_006212,
glysoja_006222, glysoja_006223, glysoja_006241, glysoja_006249, glysoja_006341, glysoja_006346, glysoja_006404, glysoja_006585, glysoja_006654, glysoja_006662, glysoja_006868, glysoja_006874, glysoja_006877, glysoja_006920, glysoja_006941, glysoja_006957, glysoja_006988, glysoja_007219, glysoja_007301, glysoja_007557, glysoja_007581, glysoja_007611, glysoja_007664, glysoja_007690, glysoja_007711,
glysoja_007733, glysoja_007734, glysoja_007740, glysoja_007749, glysoja_007824, glysoja_007859, glysoja_007872, glysoja_007895, glysoja_007926, glysoja_008005, glysoja_008019, glysoja_008092, glysoja_008167, glysoja_008203, glysoja_008223, glysoja_008271, glysoja_008279, glysoja_008303, glysoja_008307, glysoja_008338, glysoja_008345, glysoja_008481, glysoja_008494, glysoja_008530, glysoja_008551,
glysoja_008600, glysoja_008669, glysoja_008700, glysoja_008722, glysoja_008783, glysoja_008864, glysoja_008867, glysoja_008976, glysoja_008977, glysoja_009037, glysoja_009072, glysoja_009165, glysoja_009166, glysoja_009185, glysoja_009314, glysoja_009371, glysoja_009409, glysoja_009550, glysoja_009730, glysoja_009823, glysoja_009850, glysoja_009855, glysoja_009873, glysoja_009907, glysoja_009932,
glysoja_009936, glysoja_009995, glysoja_010021, glysoja_010067, glysoja_010147, glysoja_010246, glysoja_010261, glysoja_010266, glysoja_010333, glysoja_010364, glysoja_010369, glysoja_010375, glysoja_010438, glysoja_010440, glysoja_010460, glysoja_010513, glysoja_010544, glysoja_010614, glysoja_010684, glysoja_010687, glysoja_010705, glysoja_010734, glysoja_010735, glysoja_010813, glysoja_010840,
glysoja_010852, glysoja_010948, glysoja_011024, glysoja_011075, glysoja_011170, glysoja_011195, glysoja_011213, glysoja_011262, glysoja_011402, glysoja_011473, glysoja_011615, glysoja_011641, glysoja_011685, glysoja_011741, glysoja_011747, glysoja_011782, glysoja_011852, glysoja_011853, glysoja_011872, glysoja_011889, glysoja_011902, glysoja_011947, glysoja_011972, glysoja_012074, glysoja_012105,
glysoja_012156, glysoja_012221, glysoja_012270, glysoja_012299, glysoja_012332, glysoja_012357, glysoja_012388, glysoja_012401, glysoja_012410, glysoja_012462, glysoja_012494, glysoja_012598, glysoja_012600, glysoja_012717, glysoja_012750, glysoja_012752, glysoja_012756, glysoja_012757, glysoja_012758, glysoja_012824, glysoja_012843, glysoja_012932, glysoja_012940, glysoja_012946, glysoja_013020,
glysoja_013081, glysoja_013087, glysoja_013178, glysoja_013256, glysoja_013288, glysoja_013391, glysoja_013443, glysoja_013460, glysoja_013463, glysoja_013491, glysoja_013586, glysoja_013666, glysoja_013677, glysoja_013684, glysoja_013765, glysoja_013787, glysoja_013814, glysoja_013850, glysoja_013856, glysoja_013956, glysoja_014000, glysoja_014001, glysoja_014058, glysoja_014172, glysoja_014282,
glysoja_014283, glysoja_014326, glysoja_014343, glysoja_014353, glysoja_014375, glysoja_014401, glysoja_014525, glysoja_014672, glysoja_014673, glysoja_014730, glysoja_014733, glysoja_014743, glysoja_014751, glysoja_014766, glysoja_014884, glysoja_014991, glysoja_015043, glysoja_015049, glysoja_015066, glysoja_015079, glysoja_015211, glysoja_015214, glysoja_015233, glysoja_015312, glysoja_015336,
glysoja_015456, glysoja_015512, glysoja_015564, glysoja_015570, glysoja_015597, glysoja_015668, glysoja_015679, glysoja_015711, glysoja_015747, glysoja_015767, glysoja_015788, glysoja_015813, glysoja_015828, glysoja_015949, glysoja_015967, glysoja_016016, glysoja_016049, glysoja_016096, glysoja_016166, glysoja_016392, glysoja_016420, glysoja_016434, glysoja_016633, glysoja_016744, glysoja_016764,
glysoja_016776, glysoja_016783, glysoja_016789, glysoja_016848, glysoja_016953, glysoja_017038, glysoja_017081, glysoja_017085, glysoja_017171, glysoja_017190, glysoja_017214, glysoja_017340, glysoja_017518, glysoja_017556, glysoja_017655, glysoja_017716, glysoja_017731, glysoja_017800, glysoja_017938, glysoja_017965, glysoja_017980, glysoja_017999, glysoja_018092, glysoja_018212, glysoja_018235,
glysoja_018280, glysoja_018364, glysoja_018427, glysoja_018442, glysoja_018484, glysoja_018604, glysoja_018745, glysoja_018800, glysoja_018812, glysoja_018845, glysoja_018913, glysoja_018964, glysoja_019000, glysoja_019005, glysoja_019032, glysoja_019046, glysoja_019168, glysoja_019202, glysoja_019265, glysoja_019343, glysoja_019345, glysoja_019395, glysoja_019423, glysoja_019506, glysoja_019601,
glysoja_019670, glysoja_019754, glysoja_019794, glysoja_019943, glysoja_019957, glysoja_019991, glysoja_020026, glysoja_020029, glysoja_020109, glysoja_020121, glysoja_020271, glysoja_020291, glysoja_020332, glysoja_020377, glysoja_020438, glysoja_020476, glysoja_020501, glysoja_020645, glysoja_020853, glysoja_021139, glysoja_021175, glysoja_021228, glysoja_021253, glysoja_021270, glysoja_021283,
glysoja_021308, glysoja_021380, glysoja_021391, glysoja_021432, glysoja_021438, glysoja_021601, glysoja_021618, glysoja_021692, glysoja_021721, glysoja_021725, glysoja_021828, glysoja_021841, glysoja_021923, glysoja_021934, glysoja_021935, glysoja_021978, glysoja_022062, glysoja_022070, glysoja_022116, glysoja_022144, glysoja_022173, glysoja_022179, glysoja_022181, glysoja_022216, glysoja_022217,
glysoja_022226, glysoja_022348, glysoja_022422, glysoja_022445, glysoja_022503, glysoja_022565, glysoja_022596, glysoja_022606, glysoja_022619, glysoja_022621, glysoja_022649, glysoja_022669, glysoja_022850, glysoja_022885, glysoja_022897, glysoja_022913, glysoja_023005, glysoja_023113, glysoja_023131, glysoja_023155, glysoja_023163, glysoja_023176, glysoja_023281, glysoja_023293, glysoja_023353,
glysoja_023359, glysoja_023474, glysoja_023486, glysoja_023532, glysoja_023668, glysoja_023696, glysoja_023708, glysoja_023805, glysoja_023813, glysoja_023935, glysoja_023976, glysoja_024007, glysoja_024009, glysoja_024184, glysoja_024239, glysoja_024304, glysoja_024386, glysoja_024403, glysoja_024426, glysoja_024456, glysoja_024466, glysoja_024483, glysoja_024535, glysoja_024536, glysoja_024559,
glysoja_024717, glysoja_024718, glysoja_024729, glysoja_024734, glysoja_024772, glysoja_024863, glysoja_024889, glysoja_024904, glysoja_024969, glysoja_024996, glysoja_025060, glysoja_025100, glysoja_025144, glysoja_025217, glysoja_025234, glysoja_025349, glysoja_025531, glysoja_025595, glysoja_025754, glysoja_025765, glysoja_025791, glysoja_025848, glysoja_025925, glysoja_025978, glysoja_025979,
glysoja_025990, glysoja_026032, glysoja_026048, glysoja_026092, glysoja_026173, glysoja_026267, glysoja_026412, glysoja_026463, glysoja_026493, glysoja_026507, glysoja_026541, glysoja_026606, glysoja_026612, glysoja_026648, glysoja_026703, glysoja_026776, glysoja_026786, glysoja_026887, glysoja_027118, glysoja_027157, glysoja_027182, glysoja_027190, glysoja_027251, glysoja_027262, glysoja_027270,
glysoja_027283, glysoja_027299, glysoja_027372, glysoja_027384, glysoja_027385, glysoja_027395, glysoja_027422, glysoja_027448, glysoja_027596, glysoja_027697, glysoja_027746, glysoja_027750, glysoja_027751, glysoja_027821, glysoja_027823, glysoja_027863, glysoja_028049, glysoja_028068, glysoja_028099, glysoja_028267, glysoja_028326, glysoja_028333, glysoja_028412, glysoja_028415, glysoja_028611,
glysoja_028668, glysoja_028745, glysoja_028797, glysoja_028859, glysoja_028881, glysoja_029042, glysoja_029051, glysoja_029072, glysoja_029125, glysoja_029179, glysoja_029257, glysoja_029268, glysoja_029291, glysoja_029342, glysoja_029347, glysoja_029374, glysoja_029481, glysoja_029501, glysoja_029611, glysoja_029645, glysoja_029748, glysoja_029791, glysoja_029991, glysoja_029996, glysoja_030095,
glysoja_030117, glysoja_030170, glysoja_030266, glysoja_030304, glysoja_030357, glysoja_030415, glysoja_030440, glysoja_030457, glysoja_030480, glysoja_030489, glysoja_030512, glysoja_030533, glysoja_030564, glysoja_030602, glysoja_030606, glysoja_030698, glysoja_030741, glysoja_030908, glysoja_030918, glysoja_030922, glysoja_031020, glysoja_031143, glysoja_031160, glysoja_031233, glysoja_031238,
glysoja_031253, glysoja_031264, glysoja_031297, glysoja_031305, glysoja_031371, glysoja_031380, glysoja_031487, glysoja_031519, glysoja_031546, glysoja_031553, glysoja_031594, glysoja_031639, glysoja_031796, glysoja_031887, glysoja_031952, glysoja_032010, glysoja_032065, glysoja_032121, glysoja_032243, glysoja_032377, glysoja_032395, glysoja_032456, glysoja_032513, glysoja_032544, glysoja_032559,
glysoja_032639, glysoja_032658, glysoja_032750, glysoja_032985, glysoja_033028, glysoja_033038, glysoja_033068, glysoja_033206, glysoja_033249, glysoja_033331, glysoja_033358, glysoja_033369, glysoja_033376, glysoja_033387, glysoja_033389, glysoja_033436, glysoja_033515, glysoja_033602, glysoja_033684, glysoja_033711, glysoja_033712, glysoja_033743, glysoja_033851, glysoja_033906, glysoja_033951,
glysoja_034228, glysoja_034313, glysoja_034315, glysoja_034363, glysoja_034371, glysoja_034461, glysoja_034462, glysoja_034518, glysoja_034636, glysoja_034684, glysoja_034729, glysoja_034806, glysoja_034810, glysoja_034920, glysoja_035161, glysoja_035169, glysoja_035214, glysoja_035226, glysoja_035236, glysoja_035277, glysoja_035403, glysoja_035422, glysoja_035460, glysoja_035467, glysoja_035522,
glysoja_035610, glysoja_035611, glysoja_035692, glysoja_035716, glysoja_035766, glysoja_035772, glysoja_035796, glysoja_035805, glysoja_035815, glysoja_035862, glysoja_035868, glysoja_035919, glysoja_035961, glysoja_036133, glysoja_036150, glysoja_036160, glysoja_036188, glysoja_036217, glysoja_036227, glysoja_036349, glysoja_036456, glysoja_036489, glysoja_036516, glysoja_036563, glysoja_036628,
glysoja_036638, glysoja_036649, glysoja_036678, glysoja_036719, glysoja_036736, glysoja_036846, glysoja_036863, glysoja_036867, glysoja_036894, glysoja_036896, glysoja_036939, glysoja_036994, glysoja_037008, glysoja_037017, glysoja_037021, glysoja_037038, glysoja_037045, glysoja_037081, glysoja_037245, glysoja_037248, glysoja_037299, glysoja_037307, glysoja_037447, glysoja_037469, glysoja_037754,
glysoja_037759, glysoja_037807, glysoja_037845, glysoja_037874, glysoja_037891, glysoja_037964, glysoja_037989, glysoja_038011, glysoja_038015, glysoja_038016, glysoja_038058, glysoja_038192, glysoja_038223, glysoja_038246, glysoja_038332, glysoja_038456, glysoja_038506, glysoja_038548, glysoja_038683, glysoja_038724, glysoja_038878, glysoja_038895, glysoja_038899, glysoja_039062, glysoja_039206,
glysoja_039212, glysoja_039258, glysoja_039349, glysoja_039362, glysoja_039367, glysoja_039401, glysoja_039414, glysoja_039440, glysoja_039448, glysoja_039479, glysoja_039531, glysoja_039598, glysoja_039668, glysoja_039679, glysoja_039710, glysoja_039730, glysoja_039743, glysoja_039780, glysoja_039782, glysoja_039790, glysoja_039791, glysoja_040033, glysoja_040054, glysoja_040055, glysoja_040093,
glysoja_040143, glysoja_040159, glysoja_040192, glysoja_040220, glysoja_040231, glysoja_040232, glysoja_040246, glysoja_040272, glysoja_040283, glysoja_040318, glysoja_040383, glysoja_040400, glysoja_040530, glysoja_040572, glysoja_040585, glysoja_040688, glysoja_040736, glysoja_040763, glysoja_040800, glysoja_040810, glysoja_040815, glysoja_040904, glysoja_040942, glysoja_040950, glysoja_040971,
glysoja_041135, glysoja_041289, glysoja_041374, glysoja_041380, glysoja_041401, glysoja_041403, glysoja_041561, glysoja_041918, glysoja_041968, glysoja_041987, glysoja_042039, glysoja_042045, glysoja_042103, glysoja_042167, glysoja_042242, glysoja_042271, glysoja_042294, glysoja_042303, glysoja_042332, glysoja_042360, glysoja_042401, glysoja_042402, glysoja_042430, glysoja_042451, glysoja_042452,
glysoja_042456, glysoja_042463, glysoja_042607, glysoja_042630, glysoja_042781, glysoja_042844, glysoja_042855, glysoja_042878, glysoja_042881, glysoja_042887, glysoja_042888, glysoja_042922, glysoja_042958, glysoja_042970, glysoja_042991, glysoja_043094, glysoja_043135, glysoja_043147, glysoja_043152, glysoja_043166, glysoja_043200, glysoja_043217, glysoja_043279, glysoja_043364, glysoja_043447,
glysoja_043453, glysoja_043503, glysoja_043569, glysoja_043583, glysoja_043637, glysoja_043655, glysoja_043667, glysoja_043670, glysoja_043694, glysoja_043695, glysoja_043703, glysoja_043808, glysoja_043830, glysoja_043841, glysoja_043862, glysoja_043904, glysoja_044030, glysoja_044125, glysoja_044259, glysoja_044279, glysoja_044323, glysoja_044328, glysoja_044353, glysoja_044360, glysoja_044394,
glysoja_044424, glysoja_044508, glysoja_044510, glysoja_044582, glysoja_044677, glysoja_044683, glysoja_044727, glysoja_044788, glysoja_044803, glysoja_044882, glysoja_045013, glysoja_045175, glysoja_045181, glysoja_045215, glysoja_045235, glysoja_045258, glysoja_045268, glysoja_045397, glysoja_045411, glysoja_045434, glysoja_045440, glysoja_045446, glysoja_045489, glysoja_045610, glysoja_045686,
glysoja_045691, glysoja_045805, glysoja_045809, glysoja_045852, glysoja_045881, glysoja_045882, glysoja_045939, glysoja_045953, glysoja_046027, glysoja_046028, glysoja_046101, glysoja_046158, glysoja_046162, glysoja_046229, glysoja_046243, glysoja_046285, glysoja_046305, glysoja_046326, glysoja_046367, glysoja_046426, glysoja_046525, glysoja_046526, glysoja_046581, glysoja_046590, glysoja_046592,
glysoja_046788, glysoja_046791, glysoja_046798, glysoja_046816, glysoja_046829, glysoja_046940, glysoja_046975, glysoja_046977, glysoja_047001, glysoja_047148, glysoja_047166, glysoja_047290, glysoja_047336, glysoja_047358, glysoja_047368, glysoja_047388, glysoja_047463, glysoja_047472, glysoja_047486, glysoja_047494, glysoja_047524, glysoja_047572, glysoja_047616, glysoja_047617, glysoja_047630,
glysoja_047712, glysoja_047728, glysoja_047730, glysoja_047799, glysoja_047826, glysoja_047836, glysoja_047932, glysoja_048176, glysoja_048186, glysoja_048195, glysoja_048215, glysoja_048255, glysoja_048267, glysoja_048356, glysoja_048357, glysoja_048358, glysoja_048393, glysoja_048425, glysoja_048427, glysoja_048473, glysoja_048478, glysoja_048486, glysoja_048581, glysoja_048582, glysoja_048585,
glysoja_048598, glysoja_048609, glysoja_048655, glysoja_048681, glysoja_048688, glysoja_048730, glysoja_048731, glysoja_048959, glysoja_048970, glysoja_048987, glysoja_049024, glysoja_049190, glysoja_049204, glysoja_049206, glysoja_049208, glysoja_049270, glysoja_049301, glysoja_049330, glysoja_049398, glysoja_049407, glysoja_049417, glysoja_049435, glysoja_049494, glysoja_049531, glysoja_049563,
glysoja_049571, glysoja_049596, glysoja_049615, glysoja_049634, glysoja_049786, glysoja_049808, glysoja_049815, glysoja_049827, glysoja_049921, glysoja_049931, glysoja_049945, glysoja_049989, glysoja_050140, glysoja_050172, glysoja_050179, glysoja_050190, glysoja_050215, glysoja_050235, glysoja_050256, glysoja_050285, glysoja_050289, glysoja_050295, glysoja_050298, glysoja_050393
